Citric acid cycle in Collinsella stercoris DSM 13279
Subsystem of AGORA2 Collinsella stercoris DSM 13279, a genome-scale metabolic model of Collinsella stercoris DSM 13279, version 2.01. It holds 3 reactions and 3 genes.

1. isocitrate dehydrogenase NAD (ICDHx), EC 1.1.1.41
   Isocitrate + NAD+ <-> 2-Oxoglutarate + CO2 + NADH  (cytosol)
   Genes: 445975.6.183_8.peg

2. Oxaloacetate synthase, reversible (OAASr), EC 2.3.3.1, 2.3.3.3, 4.1.3.7
   Citrate + CoA + H+ <-> Acetyl-CoA + H2O + Oxaloacetate  (cytosol)
   Genes: 445975.6.437.peg

3. phosphoenolpyruvate carboxykinase (PPCK), EC 4.1.1.49
   ATP + Oxaloacetate -> ADP + CO2 + Phosphoenolpyruvate  (cytosol)
   Genes: 445975.6.542_20.peg

Genes: 445975.6.183_8.peg, 445975.6.437.peg, 445975.6.542_20.peg